Isopentenyl diphosphate biosynthesis via DXP pathway in Phytoactinopolyspora halophila

Class: Isoprenoid biosynthesis. Proteins placed by automatic annotation (unreviewed entries).

Sub-pathway: isopentenyl diphosphate from 1-deoxy-D-xylulose 5-phosphate
Step 1 of 6: 1-deoxy-D-xylulose-5-phosphate reductoisomerase (EC 1.1.1.267). Genes: dxr (DPM12_07385, A0A329QWN1)
  2-C-methyl-D-erythritol 4-phosphate + NADP(+) = 1-deoxy-D-xylulose 5-phosphate + NADPH + H(+) [RHEA:13717]
Step 2 of 6: 2-C-methyl-D-erythritol 4-phosphate cytidylyltransferase (EC 2.7.7.60). Genes: ispD (DPM12_04050, A0A329R094)
  2-C-methyl-D-erythritol 4-phosphate + CTP + H(+) = 4-CDP-2-C-methyl-D-erythritol + diphosphate [RHEA:13429]
Step 3 of 6: 4-(cytidine 5'-diphospho)-2-C-methyl-D-erythritol kinase (EC 2.7.1.148). Genes: ispE (DPM12_16720, A0A329QGH9)
  4-CDP-2-C-methyl-D-erythritol + ATP = 4-CDP-2-C-methyl-D-erythritol 2-phosphate + ADP + H(+) [RHEA:18437]
Step 4 of 6: 2-C-methyl-D-erythritol 2,4-cyclodiphosphate synthase (EC 4.6.1.12). Genes: ispF (DPM12_04045, A0A329R0W7)
  4-CDP-2-C-methyl-D-erythritol 2-phosphate = 2-C-methyl-D-erythritol 2,4-cyclic diphosphate + CMP [RHEA:23864]
Step 5 of 6: (E)-4-hydroxy-3-methylbut-2-enyl-diphosphate synthase (flavodoxin) (EC 1.17.7.3). Genes: ispG (DPM12_07375, A0A329QW01), ispG (DPM12_08340, A0A329QWN9)
  (2E)-4-hydroxy-3-methylbut-2-enyl diphosphate + oxidized [flavodoxin] + H2O + 2 H(+) = 2-C-methyl-D-erythritol 2,4-cyclic diphosphate + reduced [flavodoxin] [RHEA:43604]
Step 6 of 6: 4-hydroxy-3-methylbut-2-enyl diphosphate reductase (EC 1.17.7.4). Genes: ispH (DPM12_10405, A0A329QUA4)
  isopentenyl diphosphate + 2 oxidized [2Fe-2S]-[ferredoxin] + H2O = (2E)-4-hydroxy-3-methylbut-2-enyl diphosphate + 2 reduced [2Fe-2S]-[ferredoxin] + 2 H(+) [RHEA:24488]
  dimethylallyl diphosphate + 2 oxidized [2Fe-2S]-[ferredoxin] + H2O = (2E)-4-hydroxy-3-methylbut-2-enyl diphosphate + 2 reduced [2Fe-2S]-[ferredoxin] + 2 H(+) [RHEA:24825]
Step 6 of 6: 4-hydroxy-3-methylbut-2-enyl diphosphate reductase (EC 1.17.7.4). Genes: ispH (DPM12_08330, A0A329QTI7)
  dimethylallyl diphosphate + 2 oxidized [2Fe-2S]-[ferredoxin] + H2O = (2E)-4-hydroxy-3-methylbut-2-enyl diphosphate + 2 reduced [2Fe-2S]-[ferredoxin] + 2 H(+) [RHEA:24825]
  isopentenyl diphosphate + 2 oxidized [2Fe-2S]-[ferredoxin] + H2O = (2E)-4-hydroxy-3-methylbut-2-enyl diphosphate + 2 reduced [2Fe-2S]-[ferredoxin] + 2 H(+) [RHEA:24488]
